Pyrimidine biosynthesis in Mannheimia haemolytica M42548

Genome GCF_000376645.1 (Gammaproteobacteria); 7 of 10 orthologous groups present.

- PyrD, Dihydroorotate dehydrogenase (COG0167; EC 1.3.5.2): MHH_RS20355 (WP_006248782.1, 328 aa), MHH_RS24470 (WP_006250219.1, 336 aa)
  (S)-dihydroorotate + a quinone = orotate + a quinol
- PyrE, Orotate phosphoribosyltransferase (COG0461; EC 2.4.2.10): MHH_RS20640 (WP_006249274.1, 213 aa)
  orotidine 5'-phosphate + diphosphate = orotate + 5-phospho-alpha-D-ribose 1-diphosphate
- PyrF, Orotidine-5'-phosphate decarboxylase (COG0284; EC 4.1.1.23): MHH_RS23280 (WP_006248559.1, 230 aa)
  orotidine 5'-phosphate + H(+) = UMP + CO2
- Adk, Adenylate kinase (COG0563; EC 2.7.4.3): MHH_RS19690 (WP_006250036.1, 214 aa)
  AMP + ATP = 2 ADP
- PyrH, Uridylate kinase (COG0528; EC 2.7.4.22): MHH_RS25390 (WP_006248084.1, 238 aa)
  UMP + ATP = UDP + ADP
- Ndk, Nucleoside diphosphate kinase (COG0105; EC 2.7.4.6): MHH_RS20570 (WP_006249258.1, 138 aa)
  (1) a ribonucleoside 5'-diphosphate + ATP = a ribonucleoside 5'-triphosphate + ADP. (2) a 2'-deoxyribonucleoside 5'-diphosphate + ATP = a 2'-deoxyribonucleoside 5'-triphosphate + ADP
- PyrG, CTP synthase (UTP-ammonia lyase) (COG0504; EC 6.3.4.2): MHH_RS13995 (WP_006250386.1, 545 aa)
  UTP + L-glutamine + ATP + H2O = CTP + L-glutamate + ADP + phosphate + 2 H(+)
Not found in this genome: PyrB (COG0540), PyrC (COG0418), AllB (COG0044)
